# Arginine biosynthesis - Schizosaccharomyces pombe (fission yeast)
KEGG pathway spo00220
Organism: Schizosaccharomyces pombe (fission yeast) (Eukaryotes > Fungi > Ascomycetes > Schizosaccharomycetes)
Genes are placed on KEGG's reference pathway by orthology. The organism may not use every step.
Class: Metabolism > Amino acid metabolism

Ornithine biosynthesis, glutamate => ornithine (module M00028, complete in this genome):
1. L-Glutamate => N-Acetyl-L-glutamate. Acetyl-CoA + L-Glutamate <=> CoA + N-Acetyl-L-glutamate (R00259, EC 2.3.1.1). Catalysed by amino-acid N-acetyltransferase: arg6 (2541183); glutamate N-acetyltransferase / amino-acid N-acetyltransferase: aga1 (2539792).
2. N-Acetyl-L-glutamate => N-Acetyl-L-glutamate 5-phosphate. ATP + N-Acetyl-L-glutamate <=> ADP + N-Acetyl-L-glutamate 5-phosphate (R02649, EC 2.7.2.8). Catalysed by N-acetyl-gamma-glutamyl-phosphate reductase / acetylglutamate kinase: arg11 (2543391).
3. N-Acetyl-L-glutamate 5-phosphate => N-Acetyl-L-glutamate 5-semialdehyde. N-Acetyl-L-glutamate 5-semialdehyde + Orthophosphate + NADP+ <=> N-Acetyl-L-glutamate 5-phosphate + NADPH + H+ (R03443, EC 1.2.1.38). Catalysed by N-acetyl-gamma-glutamyl-phosphate reductase / acetylglutamate kinase: arg11.
4. N-Acetyl-L-glutamate 5-semialdehyde => N-Acetylornithine. N-Acetylornithine + 2-Oxoglutarate <=> N-Acetyl-L-glutamate 5-semialdehyde + L-Glutamate (R02283, EC 2.6.1.11). Catalysed by acetylornithine aminotransferase: arg1 (2538726).
5. N-Acetylornithine => L-Ornithine. N-Acetylornithine + H2O <=> Acetate + L-Ornithine (R00669, EC 3.5.1.16). Catalysed by acetylornithine deacetylase: SPOM_SPCC757.05C (2539223). Alternatively: N-Acetylornithine + L-Glutamate <=> L-Ornithine + N-Acetyl-L-glutamate (R02282, EC 2.3.1.35). Catalysed by glutamate N-acetyltransferase / amino-acid N-acetyltransferase: aga1.

Arginine biosynthesis, ornithine => arginine (module M00844, complete in this genome):
1. Carbamoyl phosphate + L-Ornithine => L-Citrulline. Carbamoyl phosphate + L-Ornithine <=> Orthophosphate + L-Citrulline (R01398, EC 2.1.3.3). Catalysed by ornithine carbamoyltransferase: arg3 (2543593).
2. L-Citrulline + L-Aspartate => N-(L-Arginino)succinate. ATP + L-Citrulline + L-Aspartate <=> AMP + Diphosphate + N-(L-Arginino)succinate (R01954, EC 6.3.4.5). Catalysed by argininosuccinate synthase: arg12 (2541050).
3. N-(L-Arginino)succinate => L-Arginine + Fumarate. N-(L-Arginino)succinate <=> Fumarate + L-Arginine (R01086, EC 4.3.2.1). Catalysed by argininosuccinate lyase: arg41 (2539950), arg7 (2539980).

Ornithine-ammonia cycle (module M00978, partly present):
1. Ammonia => L-Glutamine. ATP + L-Glutamate + Ammonia <=> ADP + Orthophosphate + L-Glutamine (R00253, EC 6.3.1.2). Catalysed by glutamine synthetase: gln1 (2541752).
2. L-Glutamine => Carbamoyl phosphate. 2 ATP + L-Glutamine + HCO3- + H2O <=> 2 ADP + Orthophosphate + L-Glutamate + Carbamoyl phosphate (R00575, EC 6.3.5.5). Catalysed by carbamoyl-phosphate synthase large subunit: arg4 (2540729); carbamoyl-phosphate synthase small subunit: arg5 (2541060); carbamoyl-phosphate synthase / aspartate carbamoyltransferase: ura1 (2541544).
3. Carbamoyl phosphate => L-Citrulline. Reaction R01398 (arg3), as in step 1 of module M00844.
4. L-Citrulline => N-(L-Arginino)succinate. Reaction R01954 (arg12), as in step 2 of module M00844.
5. N-(L-Arginino)succinate => L-Arginine. Reaction R01086 (arg41, arg7), as in step 3 of module M00844.
6. L-Arginine => CO2 + Ammonia. Reaction R13308. No gene is listed for this step.

Further reactions:
N-Acetyl-L-citrulline => L-Citrulline. N-Acetyl-L-citrulline + H2O <=> Acetate + L-Citrulline (R09107, EC 3.5.1.16). Catalysed by acetylornithine deacetylase: SPOM_SPCC757.05C.
L-Arginine => L-Ornithine + Urea. L-Arginine + H2O <=> L-Ornithine + Urea (R00551, EC 3.5.3.1). Catalysed by arginase: car1 (2541313), aru1 (2543377).
L-Glutamate <=> Ammonia. L-Glutamate + NAD+ + H2O <=> 2-Oxoglutarate + Ammonia + NADH + H+ (R00243, EC 1.4.1.2). Catalysed by glutamate dehydrogenase: gdh2 (2539148).
L-Glutamate <=> Ammonia. L-Glutamate + NADP+ + H2O <=> 2-Oxoglutarate + Ammonia + NADPH + H+ (R00248, EC 1.4.1.4). Catalysed by glutamate dehydrogenase (NADP+): gdh1 (2539147).
L-Glutamine => Ammonia. L-Glutamine + H2O <=> L-Glutamate + Ammonia (R00256, EC 6.3.5.5). Catalysed by carbamoyl-phosphate synthase large subunit: arg4; carbamoyl-phosphate synthase small subunit: arg5; carbamoyl-phosphate synthase / aspartate carbamoyltransferase: ura1.
Urea => Ammonia + HCO3-. Urea + 2 H2O <=> HCO3- + 2 Ammonia (R13420, EC 3.5.1.5). Catalysed by urease: ure2 (2542563).
2-Oxoglutarate => L-Glutamate. L-Alanine + 2-Oxoglutarate <=> Pyruvate + L-Glutamate (R00258, EC 2.6.1.2). Catalysed by alanine transaminase: alt1 (2540891).
2-Oxoglutarate => L-Glutamate. L-Aspartate + 2-Oxoglutarate <=> Oxaloacetate + L-Glutamate (R00355, EC 2.6.1.1). Catalysed by aspartate aminotransferase, cytoplasmic: caa1 (2543020); aspartate aminotransferase, mitochondrial: maa1 (2541186).

Compounds on the reference map, across all species:
CO2; Ammonia; L-Glutamate; 2-Oxoglutarate; L-Aspartate; L-Arginine; L-Glutamine; L-Ornithine; Urea; Fumarate; Carbamoyl phosphate; L-Citrulline; N-Acetylornithine; N-Acetyl-L-glutamate; Urea-1-carboxylate; N-Acetyl-L-glutamate 5-semialdehyde; N-(L-Arginino)succinate; N-Acetyl-L-glutamate 5-phosphate; N-Acetyl-L-citrulline; LysW-L-glutamate; LysW-L-glutamyl 5-phosphate; LysW-L-glutamate 5-semialdehyde; LysW-L-ornithine

Modules complete in this genome:
Ornithine biosynthesis, glutamate => ornithine (M00028)
Arginine biosynthesis, ornithine => arginine (M00844)

Related pathways:
Citrate cycle (TCA cycle); Pyrimidine metabolism; Alanine, aspartate and glutamate metabolism; Arginine and proline metabolism; D-Amino acid metabolism; Nitrogen metabolism
